One subsystem of EMBL GEMs Longilinea arvoryzae KOME 1, a genome-scale metabolic model of Longilinea arvoryzae KOME 1: 7 reactions and 11 genes.
The model file names no subsystems; reactions are grouped by the subsystem or pathway that their identifiers have in BiGG, VMH, KEGG or MetaCyc, so a group may be only a fragment of its pathway.

1. Alanine racemase, EC 5.1.1.1
   L-Alanine ⇌ D-Alanine  (cytosol)
   Genes: WP_075071856.1 or WP_075075455.1

2. L-alanine transaminase, EC 2.6.1.2
   2-Oxoglutarate + L-Alanine ⇌ L-Glutamate + Pyruvate  (cytosol)
   Genes: WP_075071835.1 or WP_075073698.1 or WP_075074063.1

3. Aspartate transaminase, EC 2.6.1.1
   2-Oxoglutarate + L-Aspartate ⇌ L-Glutamate + Oxaloacetate  (cytosol)
   Genes: WP_075071921.1 or WP_075073139.1 or WP_075074063.1 or WP_083522323.1

4. E L-alanine-alpha-keto acid aminotransferase, EC 2.6.1.12
   L-Alanine + Oxaloacetate ⇌ L-Aspartate + Pyruvate  (cytosol)
   Genes: WP_075073139.1

5. Asparagine synthase (glutamine-hydrolysing), EC 6.3.5.4
   L-Aspartate + ATP + L-Glutamine + H2O → AMP + L-Asparagine + L-Glutamate + H+ + Diphosphate  (cytosol)
   Genes: WP_075072780.1

6. L-aspartase, EC 4.3.1.1
   L-Aspartate → Fumarate + Ammonium  (cytosol)
   Genes: WP_075074220.1

7. Aspartate semialdehyde dehydrogenase  irreversible, EC 1.2.1.11
   4-Phospho-L-aspartate + H+ + NADPH → L-Aspartate 4-semialdehyde + NADP+ + Phosphate  (cytosol)
   Genes: WP_075072700.1

Subsystem: Alanine and Aspartate Metabolism